Pathway: Ascorbate and aldarate metabolism - Serratia plymuthica AS9
KEGG pathway srr00053
Organism: Serratia plymuthica AS9 (Prokaryotes > Bacteria > Enterobacteria > Serratia)
Derived from the reference map by orthology, which does not show that the pathway is active here.
Class: Metabolism > Carbohydrate metabolism

UDP-GlcA/GalA biosynthesis, UDP-Glc => UDP-GlcA => UDP-GalA (module M00999, complete in this genome):
1) UDP-glucose => UDP-glucuronate. UDP-glucose + H2O + 2 NAD+ <=> UDP-glucuronate + 2 NADH + 2 H+ (R00286, EC 1.1.1.22). Catalysed by UDPglucose 6-dehydrogenase: SerAS9_2739.
2) UDP-glucuronate <=> UDP-D-galacturonate (R01385, EC 5.1.3.6). Catalysed by UDP-glucuronate 4-epimerase: SerAS9_2738.

Ascorbate degradation, ascorbate => D-xylulose-5P (module M00550, partly present):
1) Ascorbate => L-Ascorbate 6-phosphate. Protein N(pi)-phospho-L-histidine + Ascorbate <=> Protein histidine + L-Ascorbate 6-phosphate (R07671, EC 2.7.1.194). Catalysed by ascorbate PTS system EIIA or EIIAB component: SerAS9_2207; ascorbate PTS system EIIB component: SerAS9_2211; ascorbate PTS system EIIC component: SerAS9_2210.
2) L-Ascorbate 6-phosphate => 3-Dehydro-L-gulonate 6-phosphate. Reaction R07677. No gene is listed for this step.
3) 3-Dehydro-L-gulonate 6-phosphate => L-Xylulose 5-phosphate. 3-Dehydro-L-gulonate 6-phosphate + H+ <=> L-Xylulose 5-phosphate + CO2 (R07125, EC 4.1.1.85). Catalysed by 3-dehydro-L-gulonate-6-phosphate decarboxylase: SerAS9_4143.
4) L-Xylulose 5-phosphate => L-Ribulose 5-phosphate. L-Ribulose 5-phosphate <=> L-Xylulose 5-phosphate (R03244, EC 5.1.3.22). Catalysed by L-ribulose-5-phosphate 3-epimerase: SerAS9_4144.
5) L-Ribulose 5-phosphate <=> D-Xylulose 5-phosphate (R05850, EC 5.1.3.4). Catalysed by L-ribulose-5-phosphate 4-epimerase: SerAS9_2639, SerAS9_4145.

Further reactions:
* L-Gulonate <=> L-Gulono-1,4-lactone. L-Gulono-1,4-lactone + H2O <=> L-Gulonate (R02933, EC 3.1.1.17). Catalysed by gluconolactonase: SerAS9_4138.
* 2,5-Dioxopentanoate <=> 2-Oxoglutarate. 2,5-Dioxopentanoate + NADP+ + H2O <=> 2-Oxoglutarate + NADPH + H+ (R00264, EC 1.2.1.26). Catalysed by 2,5-dioxopentanoate dehydrogenase: SerAS9_1784.
* L-Galactonate => D-Tagaturonate. L-Galactonate + NAD+ <=> D-Tagaturonate + NADH + H+ (R12146, EC 1.1.1.414). Catalysed by L-galactonate 5-dehydrogenase: SerAS9_1388.
* 3-Dehydro-L-gulonate <=> (4R,5S)-4,5,6-Trihydroxy-2,3-dioxohexanoate. 3-Dehydro-L-gulonate + NAD+ <=> (4R,5S)-4,5,6-Trihydroxy-2,3-dioxohexanoate + NADH + H+ (R02637, EC 1.1.1.130). Catalysed by 3-dehydro-L-gulonate 2-dehydrogenase: SerAS9_4139.
* 3-Dehydro-L-gulonate <=> (4R,5S)-4,5,6-Trihydroxy-2,3-dioxohexanoate. 3-Dehydro-L-gulonate + NADP+ <=> (4R,5S)-4,5,6-Trihydroxy-2,3-dioxohexanoate + NADPH + H+ (R02639, EC 1.1.1.130). Catalysed by 3-dehydro-L-gulonate 2-dehydrogenase: SerAS9_4139.
* 3-Dehydro-L-gulonate => 3-Dehydro-L-gulonate 6-phosphate. 3-Dehydro-L-gulonate + ATP <=> 3-Dehydro-L-gulonate 6-phosphate + ADP (R07127, EC 2.7.1.53). Catalysed by L-xylulokinase: SerAS9_4142.

Modules complete in this genome:
* UDP-GlcA/GalA biosynthesis, UDP-Glc => UDP-GlcA => UDP-GalA (M00999)
